# Cellular respiration > glycolysis > cytosolic glycolysis > pyruvate kinase

Organism: Gossypium hirsutum
Source: MapMan bin assignment (PLAZA 5.0)

Genes assigned to this bin (11):
Gohir.D08G092500, Gohir.A13G101220, Gohir.D13G058975, Gohir.A03G168100, Gohir.D13G215100, Gohir.A13G063000, Gohir.D02G191200, Gohir.A08G083100, Gohir.A13G211200, Gohir.D13G104800, Gohir.A03G021900

Identifier: 2.1.1.8
Parent bin: Cellular respiration > glycolysis > cytosolic glycolysis
